One subsystem of Gut microbiome atlas model msp_1929, a genome-scale metabolic model of unclassified ML615J-28 Tenericutes (metagenomic species pangenome msp_1929): 5 reactions.
The model file names no subsystems; reactions are grouped by the subsystem or pathway that their identifiers have in BiGG, VMH, KEGG or MetaCyc, so a group may be only a fragment of its pathway.

- NAD + Formate → NADH + CO2 in the cytosol. Formate:NAD+ oxidoreductase (EC 1.2.1.2), no gene assigned.
- H2O + 2-Phosphoglycolate → Phosphate + H+ + Glycolate in the cytosol. 2-Phosphoglycolate phosphohydrolase (EC 3.1.3.18), no gene assigned.
- O2 + Glycolate → H2O2 + Glyoxalate in the cytosol. (S)-2-Hydroxy-acid:oxygen 2-oxidoreductase (EC 1.1.3.15), no gene assigned.
- NADH + Glyoxalate + H+ → NAD + Glycolate in the cytosol. Glycolate:NAD+ oxidoreductase (EC 1.1.1.26, 1.1.1.29), no gene assigned.
- NAD + 1,2-Ethanediol ⇌ NADH + H+ + Glycolaldehyde in the cytosol. Glycol:NAD+ oxidoreductase (EC 1.1.1.77), no gene assigned.

Subsystem: Glyoxylate and dicarboxylate metabolism